A KEGG organism pathway
Organism: Rickettsia peacockii (Prokaryotes > Bacteria > Alphaproteobacteria > Rickettsia)
Projected from a reference pathway through KEGG orthologs, so not all of it need apply to this organism.

[Interactions and regulation (reference wiring, genes placed by orthology)]
  Potassium cation is linked to RPR_05560 [envZ] (relation type not given).
  RPR_05560 [envZ] activates RPR_05555 [ompR] by phosphorylation.
  Nitrogen is linked to RPR_07145 [ntrY] (relation type not given).
  RPR_07145 [ntrY] activates RPR_03780 [ntrX] by phosphorylation.
  RPR_01680 [pleC] activates pleD by phosphorylation.
  pleD is linked to 3',5'-Cyclic diGMP (relation type not given).

[Genes]
  RPR_05560: osmolarity sensor protein envZ [K07638; EC 2.7.13.3]
  RPR_05555: response regulator protein OmpR [K07659]
  RPR_04035: endopeptidase [K04771; EC 3.4.21.107]
  RPR_02195: cytochrome c oxidase assembly protein [K02259; EC 1.17.99.9]
  dnaA (RPR_04110): chromosomal replication initiation protein [K02313]
  RPR_00380: hypothetical protein [K27078]
  RPR_00245: Glutamine synthetase/guanido kinase, catalytic region [K01915; EC 6.3.1.2]
  RPR_07145: nitrogen regulation protein [K13598; EC 2.7.13.3]
  RPR_03780: nitrogen assimilation regulatory protein ntrX [K13599]
  RPR_01680: sensory transduction protein kinase [K07716; EC 2.7.13.3]
  pleD (RPR_01620): response regulator PleD [K02488; EC 2.7.7.65]
  RPR_02600: transcriptional activator protein czcR [K13584]
  RPR_02275: ubiquinol-cytochrome c reductase iron-sulfur subunit [K00411; EC 7.1.1.8]
  RPR_02280: cytochrome b [K00412]
  RPR_02285: cytochrome c1, heme protein precursor [K00413]
  RPR_02170: cytochrome c [K08738]
  RPR_01820: cyanide-insensitive cytochrome bd-type quinol oxidase subunit I [K00425; EC 7.1.1.7]
  RPR_01815: cytochrome d ubiquinol oxidase subunit II [K00426; EC 7.1.1.7]
  RPR_01710: type I secretion outer membrane protein, TolC precursor [K12340]
  RPR_07015: UDP-2-acetamido-2,6-dideoxy-beta-L-talose 2-epimerase [K24258; EC 5.1.3.28]

Name of this pathway: Two-component system - Rickettsia peacockii
KEGG pathway rpk02020
Class: Environmental Information Processing > Signal transduction
